Molybdopterin biosynthesis in Methanobacterium congolense

Class: Cofactor biosynthesis. Proteins placed by automatic annotation (unreviewed entries).

Member: molybdopterin molybdotransferase (EC 2.10.1.1). Genes: Gphn (MCBB_0305, A0A1D3L018)
  adenylyl-molybdopterin + molybdate = Mo-molybdopterin + AMP + H(+) [RHEA:35047]
Member: GTP 3',8-cyclase (EC 4.1.99.22). Genes: moaA 1 (MCBB_0122, A0A1D3KZM0)
  GTP + AH2 + S-adenosyl-L-methionine = (8S)-3',8-cyclo-7,8-dihydroguanosine 5'-triphosphate + 5'-deoxyadenosine + L-methionine + A + H(+) [RHEA:49576]
Member: cyclic pyranopterin monophosphate synthase (EC 4.6.1.17). Genes: moaC (MCBB_0749, A0A1D3L1J9)
  (8S)-3',8-cyclo-7,8-dihydroguanosine 5'-triphosphate = cyclic pyranopterin phosphate + diphosphate [RHEA:49580]
Other members. Genes: MCBB_2265 (A0A1D3L583)
